Organism: Chenopodium quinoa
Source: MapMan bin assignment (PLAZA 5.0)

Genes assigned to this bin (2):
- LOC110712844 (pyrroline-5-carboxylate reductase-like)
- LOC110710563 (pyrroline-5-carboxylate reductase-like)

MapMan bin: Amino acid metabolism > biosynthesis > glutamate family > glutamate-derived amino acids > proline > main pathway > pyrroline-5-carboxylate reductase
Identifier: 4.1.1.1.4.1.2
Parent bin: Amino acid metabolism > biosynthesis > glutamate family > glutamate-derived amino acids > proline > main pathway
